Organism: Cardamine hirsuta
Source: MapMan bin assignment (PLAZA 5.0)

Genes assigned to this bin (3):
- CARHR112210
- CARHR247800
- CARHR143690

MapMan bin: Carbohydrate metabolism > plastidial glycolysis > fructose-1,6-bisphosphate aldolase
Identifier: 3.12.2
Parent bin: Carbohydrate metabolism > plastidial glycolysis
